A KEGG organism pathway
Organism: Streptomyces aureoverticillatus (Prokaryotes > Bacteria > Actinomycetota > Streptomyces)
Genes are placed on KEGG's reference pathway by orthology. The organism may not use every step.

Genes:
* mmuM (G3H79_01465): homocysteine S-methyltransferase [K00547; EC 2.1.1.10]
* metH (G3H79_30410): methionine synthase [K00548; EC 2.1.1.13]
* G3H79_10470: serine hydroxymethyltransferase [K00600; EC 2.1.2.1]
* G3H79_11190: serine hydroxymethyltransferase [K00600; EC 2.1.2.1]
* G3H79_13750: serine hydroxymethyltransferase [K00600; EC 2.1.2.1]
* G3H79_21550: 5-formyltetrahydrofolate cyclo-ligase [K01934; EC 6.3.3.2]

The pathway described above: Folate transport and metabolism - Streptomyces aureoverticillatus
KEGG pathway saov04981
Class: Organismal Systems > Digestive system
